Clusters of the STRING functional association network
Organism: Streptomyces olivochromogenes
Each line gives the genes, then the name.

KUN48888.1 (Hypothetical protein); KUN49081.1 (SAM-dependent methyltransferase); KUN47081.1 (Hypothetical protein); KUN44397.1 (MarR family transcriptional regulator); KUN44142.1 (MarR family transcriptional regulator); KUN43570.1 (Hypothetical protein); KUN43022.1 (MarR family transcriptional regulator); KUN41333.1 (Hypothetical protein); KUN41370.1 (Hypothetical protein); KUN39721.1 (MarR family transcriptional regulator); KUN35978.1 (MarR family transcriptional regulator) -> Helix_turn_helix multiple antibiotic resistance protein, and YceI-like domain
KUN44397.1 (MarR family transcriptional regulator); KUN44142.1 (MarR family transcriptional regulator); KUN41333.1 (Hypothetical protein); KUN41370.1 (Hypothetical protein); KUN39721.1 (MarR family transcriptional regulator); KUN35978.1 (MarR family transcriptional regulator) -> Helix_turn_helix multiple antibiotic resistance protein
KUN49477.1 (Hypothetical protein); KUN46758.1 (Hypothetical protein); KUN45451.1 (HxlR family transcriptional regulator); KUN45452.1 (NADPH-dependent FMN reductase); KUN44804.1 (Stress-inducible protein); whiB_5 (Transcriptional regulator); KUN43745.1 (DNA starvation/stationary phase protection protein); KUN42185.1 (NADPH-dependent FMN reductase); clpS (ATP-dependent Clp protease adaptor ClpS); wrbA (NAD(P)H dehydrogenase); KUN39001.1 (Universal stress family protein); KUN39010.1 (Universal stress protein); KUN39027.1 (Stress-inducible protein) -> Universal stress protein family, and NADPH dehydrogenase (quinone) activity
KUN46758.1 (Hypothetical protein); KUN44804.1 (Stress-inducible protein); whiB_5 (Transcriptional regulator); KUN39001.1 (Universal stress family protein); KUN39010.1 (Universal stress protein); KUN39027.1 (Stress-inducible protein) -> Universal stress protein A family, and Transcription factor WhiB
KUN42740.1 (L-glyceraldehyde 3-phosphate reductase); KUN42742.1 (Dioxygenase); KUN42743.1 (Hypothetical protein); KUN42524.1 (Hypothetical protein); KUN41517.1 (HNH endonuclease); KUN32855.1 (Alkane 1-monooxygenase) -> Mixed, incl. Protein of unknown function DUF5709, and Potassium channel, voltage-dependent, beta subunit, KCNAB-related
KUN49325.1 (Pirin); AQJ27_04300 (MDMPI_N domain-containing protein); KUN48890.1 (Hypothetical protein); KUN45724.1 (Methyltransferase); KUN45725.1 (Globin); KUN45409.1 (Polyisoprenoid-binding protein); KUN45411.1 (Hypothetical protein); KUN43341.1 (Dioxygenase); KUN43388.1 (MarR family transcriptional regulator); KUN42428.1 (Pirin); KUN42429.1 (Carboxymuconolactone decarboxylase); KUN33475.1 (Hypothetical protein); KUN33476.1 (Hypothetical protein); KUN33392.1 (Disulfide bond formation protein DsbA); KUN33393.1 (Hypothetical protein); KUN33394.1 (Hypothetical protein) -> Mixed, incl. Catalytic LigB subunit of aromatic ring-opening dioxygenase, and Pirin
KUN49325.1 (Pirin); AQJ27_04300 (MDMPI_N domain-containing protein); KUN48890.1 (Hypothetical protein); KUN45409.1 (Polyisoprenoid-binding protein); KUN45411.1 (Hypothetical protein); KUN43341.1 (Dioxygenase); KUN43388.1 (MarR family transcriptional regulator); KUN42428.1 (Pirin); KUN42429.1 (Carboxymuconolactone decarboxylase); KUN33475.1 (Hypothetical protein); KUN33476.1 (Hypothetical protein) -> Mixed, incl. Catalytic LigB subunit of aromatic ring-opening dioxygenase, and Pirin
KUN49325.1 (Pirin); AQJ27_04300 (MDMPI_N domain-containing protein); KUN48890.1 (Hypothetical protein); KUN43341.1 (Dioxygenase); KUN43388.1 (MarR family transcriptional regulator) -> Catalytic LigB subunit of aromatic ring-opening dioxygenase, and Pirin
KUN45724.1 (Methyltransferase); KUN45725.1 (Globin); KUN33392.1 (Disulfide bond formation protein DsbA); KUN33393.1 (Hypothetical protein); KUN33394.1 (Hypothetical protein) -> Mixed, incl. Truncated hemoglobin, and Protein-L-isoaspartate(D-aspartate) O-methyltransferase
KUN48733.1 (Transcriptional regulator); KUN48504.1 (TetR family transcriptional regulator); KUN48611.1 (Hypothetical protein); KUN48612.1 (Hypothetical protein); KUN48613.1 (Hypothetical protein); KUN47644.1 (TetR family transcriptional regulator); KUN46795.1 (Hypothetical protein); KUN46796.1 (DNA-binding protein); KUN43693.1 (Potassium transporter TrkA); trkA (Potassium transporter TrkA); KUN43695.1 (DNA-binding protein); KUN43696.1 (RNA methyltransferase); KUN43390.1 (Amino acid permease); KUN43391.1 (Hypothetical protein); KUN42232.1 (acyl-CoA dehydrogenase); KUN42233.1 (TetR family transcriptional regulator) -> Mixed, incl. Amino acid permease, and Potassium uptake protein TrkA
KUN48733.1 (Transcriptional regulator); KUN48504.1 (TetR family transcriptional regulator); KUN48611.1 (Hypothetical protein); KUN48612.1 (Hypothetical protein); KUN48613.1 (Hypothetical protein); KUN47644.1 (TetR family transcriptional regulator); KUN42232.1 (acyl-CoA dehydrogenase); KUN42233.1 (TetR family transcriptional regulator) -> Mixed, incl. Tetracyclin repressor-like MT0489/Rv0472c, C-terminal domain, and DNA-binding HTH domain, TetR-type, conserved site
KUN46795.1 (Hypothetical protein); KUN46796.1 (DNA-binding protein); KUN43693.1 (Potassium transporter TrkA); trkA (Potassium transporter TrkA); KUN43695.1 (DNA-binding protein); KUN43696.1 (RNA methyltransferase) -> Potassium uptake protein TrkA, and Amino acid permease
KUN50183.1 (2-dehydropantoate 2-reductase); KUN49159.1 (Hypothetical protein); KUN49160.1 (Phenolic acid decarboxylase); KUN49161.1 (4-hydroxybenzoate decarboxylase); KUN49276.1 (ArsR family transcriptional regulator); KUN49277.1 (Hypothetical protein); KUN49278.1 (Branched-chain amino acid transporter AzlD); KUN49279.1 (Thioesterase); panD (Aspartate 1-decarboxylase subunit alpha); thiD (Hydroxymethylpyrimidine/phosphomethylpyrimidine kinase); KUN48997.1 (2-dehydropantoate 2-reductase); KUN48583.1 (2-dehydropantoate 2-reductase); panB (3-methyl-2-oxobutanoate hydroxymethyltransferase); thiG (Thiazole synthase); KUN47912.1 (Thiamine biosynthesis protein ThiS); thiO (Glycine oxidase); KUN47914.1 (Hypothetical protein); KUN47915.1 (Transcriptional regulator); thiE (Thiamine-phosphate pyrophosphorylase); KUN47918.1 (Hypothetical protein); KUN47605.1 (Phosphopantothenoylcysteine decarboxylase); coaA (Type I pantothenate kinase); KUN46916.1 (Hypothetical protein); KUN46917.1 (Transglycosylase); KUN46918.1 (Transporter); mqnC (Dehypoxanthine futalosine cyclase); mqnA (Menaquinone biosynthesis protein); KUN46731.1 (TetR family transcriptional regulator); KUN46732.1 (Hypothetical protein); KUN46789.1 (Acetyltransferase); mqnE (Aminofutalosine synthase MqnE); KUN46734.1 (AsnC family transcriptional regulator); ubiX (Aromatic acid decarboxylase); ubiA (4-hydroxybenzoate octaprenyltransferase); KUN46737.1 (Menaquinone biosynthesis decarboxylase); rsgA (GTPase); thiL (Thiamine monophosphate kinase); mqnD (1,4-dihydroxy-6-naphthoate synthase); mqnB (Futalosine hydrolase); KUN44837.1 (Hydrolase); KUN44605.1 (AsnC family transcriptional regulator); rlmG (50S rRNA methyltransferase); KUN44860.1 (DNA repair protein); KUN44718.1 (Hypothetical protein); KUN44255.1 (Hypothetical protein); KUN44258.1 (Hypothetical protein); KUN44259.1 (Hypothetical protein); coaX (Type III pantothenate kinase); panC (Pantoate--beta-alanine ligase); KUN44264.1 (NADH-ubiquinone oxidoreductase); rsgA-2 (GTPase RsgA); KUN43478.1 (Ketopantoate reductase); KUN43524.1 (2-dehydropantoate 2-reductase); thiC (Phosphomethylpyrimidine synthase); KUN42695.1 (DNA repair protein); KUN42229.1 (Transcriptional regulator); thiM (Hydroxyethylthiazole kinase); KUN41345.1 (Hypothetical protein); KUN41346.1 (Ubiquinone biosynthesis protein UbiD); ubiX-2 (Hypothetical protein) -> Mixed, incl. Pantothenate metabolic process, and Thiamine metabolism
KUN49159.1 (Hypothetical protein); KUN49160.1 (Phenolic acid decarboxylase); KUN49161.1 (4-hydroxybenzoate decarboxylase); thiD (Hydroxymethylpyrimidine/phosphomethylpyrimidine kinase); thiG (Thiazole synthase); KUN47912.1 (Thiamine biosynthesis protein ThiS); thiO (Glycine oxidase); KUN47914.1 (Hypothetical protein); KUN47915.1 (Transcriptional regulator); thiE (Thiamine-phosphate pyrophosphorylase); KUN47918.1 (Hypothetical protein); mqnC (Dehypoxanthine futalosine cyclase); mqnA (Menaquinone biosynthesis protein); KUN46731.1 (TetR family transcriptional regulator); KUN46732.1 (Hypothetical protein); KUN46789.1 (Acetyltransferase); mqnE (Aminofutalosine synthase MqnE); KUN46734.1 (AsnC family transcriptional regulator); ubiX (Aromatic acid decarboxylase); ubiA (4-hydroxybenzoate octaprenyltransferase); KUN46737.1 (Menaquinone biosynthesis decarboxylase); rsgA (GTPase); thiL (Thiamine monophosphate kinase); mqnD (1,4-dihydroxy-6-naphthoate synthase); mqnB (Futalosine hydrolase); rsgA-2 (GTPase RsgA); thiC (Phosphomethylpyrimidine synthase); KUN42229.1 (Transcriptional regulator); thiM (Hydroxyethylthiazole kinase); KUN41345.1 (Hypothetical protein); KUN41346.1 (Ubiquinone biosynthesis protein UbiD); ubiX-2 (Hypothetical protein) -> Mixed, incl. Thiamine-containing compound metabolic process, and Quinone metabolic process
KUN49159.1 (Hypothetical protein); KUN49160.1 (Phenolic acid decarboxylase); KUN49161.1 (4-hydroxybenzoate decarboxylase); mqnC (Dehypoxanthine futalosine cyclase); mqnA (Menaquinone biosynthesis protein); mqnE (Aminofutalosine synthase MqnE); ubiX (Aromatic acid decarboxylase); ubiA (4-hydroxybenzoate octaprenyltransferase); KUN46737.1 (Menaquinone biosynthesis decarboxylase); mqnD (1,4-dihydroxy-6-naphthoate synthase); mqnB (Futalosine hydrolase); KUN41345.1 (Hypothetical protein); KUN41346.1 (Ubiquinone biosynthesis protein UbiD); ubiX-2 (Hypothetical protein) -> Menaquinone biosynthesis, and Flavin prenyltransferase activity
mqnA (Menaquinone biosynthesis protein); mqnE (Aminofutalosine synthase MqnE); ubiX (Aromatic acid decarboxylase); ubiA (4-hydroxybenzoate octaprenyltransferase); KUN46737.1 (Menaquinone biosynthesis decarboxylase) -> Menaquinone biosynthesis, and 4-hydroxybenzoate octaprenyltransferase activity
KUN49159.1 (Hypothetical protein); KUN49160.1 (Phenolic acid decarboxylase); KUN49161.1 (4-hydroxybenzoate decarboxylase); KUN41345.1 (Hypothetical protein); KUN41346.1 (Ubiquinone biosynthesis protein UbiD) -> Aromatic hydrocarbons catabolism, and UbiD decarboxylyase family
thiD (Hydroxymethylpyrimidine/phosphomethylpyrimidine kinase); thiG (Thiazole synthase); KUN47912.1 (Thiamine biosynthesis protein ThiS); thiO (Glycine oxidase); KUN47914.1 (Hypothetical protein); KUN47915.1 (Transcriptional regulator); thiE (Thiamine-phosphate pyrophosphorylase); KUN47918.1 (Hypothetical protein); rsgA (GTPase); thiL (Thiamine monophosphate kinase); rsgA-2 (GTPase RsgA); thiC (Phosphomethylpyrimidine synthase); KUN42229.1 (Transcriptional regulator); thiM (Hydroxyethylthiazole kinase) -> Thiamine diphosphate metabolic process, and RsgA GTPase domain
thiD (Hydroxymethylpyrimidine/phosphomethylpyrimidine kinase); thiE (Thiamine-phosphate pyrophosphorylase); thiC (Phosphomethylpyrimidine synthase); KUN42229.1 (Transcriptional regulator); thiM (Hydroxyethylthiazole kinase) -> Thiamine diphosphate metabolic process
thiG (Thiazole synthase); KUN47912.1 (Thiamine biosynthesis protein ThiS); thiO (Glycine oxidase); KUN47914.1 (Hypothetical protein); KUN47915.1 (Transcriptional regulator) -> Thiazole synthase activity, and Thiamine diphosphate metabolic process
KUN50183.1 (2-dehydropantoate 2-reductase); KUN49276.1 (ArsR family transcriptional regulator); KUN49277.1 (Hypothetical protein); KUN49278.1 (Branched-chain amino acid transporter AzlD); KUN49279.1 (Thioesterase); panD (Aspartate 1-decarboxylase subunit alpha); KUN48997.1 (2-dehydropantoate 2-reductase); KUN48583.1 (2-dehydropantoate 2-reductase); panB (3-methyl-2-oxobutanoate hydroxymethyltransferase); KUN47605.1 (Phosphopantothenoylcysteine decarboxylase); coaA (Type I pantothenate kinase); KUN46916.1 (Hypothetical protein); KUN46917.1 (Transglycosylase); KUN46918.1 (Transporter); KUN44837.1 (Hydrolase); KUN44605.1 (AsnC family transcriptional regulator); rlmG (50S rRNA methyltransferase); KUN44860.1 (DNA repair protein); KUN44718.1 (Hypothetical protein); KUN44255.1 (Hypothetical protein); KUN44258.1 (Hypothetical protein); KUN44259.1 (Hypothetical protein); coaX (Type III pantothenate kinase); panC (Pantoate--beta-alanine ligase); KUN44264.1 (NADH-ubiquinone oxidoreductase); KUN43478.1 (Ketopantoate reductase); KUN43524.1 (2-dehydropantoate 2-reductase); KUN42695.1 (DNA repair protein) -> Mixed, incl. Pantothenate metabolic process, and Pantothenate kinase activity
KUN50183.1 (2-dehydropantoate 2-reductase); panD (Aspartate 1-decarboxylase subunit alpha); KUN48997.1 (2-dehydropantoate 2-reductase); KUN48583.1 (2-dehydropantoate 2-reductase); panB (3-methyl-2-oxobutanoate hydroxymethyltransferase); KUN47605.1 (Phosphopantothenoylcysteine decarboxylase); coaA (Type I pantothenate kinase); KUN46916.1 (Hypothetical protein); KUN46917.1 (Transglycosylase); KUN46918.1 (Transporter); rlmG (50S rRNA methyltransferase); KUN44860.1 (DNA repair protein); KUN44718.1 (Hypothetical protein); KUN44255.1 (Hypothetical protein); KUN44258.1 (Hypothetical protein); KUN44259.1 (Hypothetical protein); coaX (Type III pantothenate kinase); panC (Pantoate--beta-alanine ligase); KUN44264.1 (NADH-ubiquinone oxidoreductase); KUN43478.1 (Ketopantoate reductase); KUN43524.1 (2-dehydropantoate 2-reductase); KUN42695.1 (DNA repair protein) -> Mixed, incl. Pantothenate metabolic process, and Pantothenate kinase activity
KUN50183.1 (2-dehydropantoate 2-reductase); panD (Aspartate 1-decarboxylase subunit alpha); KUN48997.1 (2-dehydropantoate 2-reductase); KUN48583.1 (2-dehydropantoate 2-reductase); panB (3-methyl-2-oxobutanoate hydroxymethyltransferase); KUN47605.1 (Phosphopantothenoylcysteine decarboxylase); coaA (Type I pantothenate kinase); coaX (Type III pantothenate kinase); panC (Pantoate--beta-alanine ligase); KUN44264.1 (NADH-ubiquinone oxidoreductase); KUN43478.1 (Ketopantoate reductase); KUN43524.1 (2-dehydropantoate 2-reductase); KUN42695.1 (DNA repair protein) -> Pantothenate biosynthetic process, and Pantothenate kinase activity
panD (Aspartate 1-decarboxylase subunit alpha); panB (3-methyl-2-oxobutanoate hydroxymethyltransferase); KUN47605.1 (Phosphopantothenoylcysteine decarboxylase); coaA (Type I pantothenate kinase); coaX (Type III pantothenate kinase); panC (Pantoate--beta-alanine ligase); KUN44264.1 (NADH-ubiquinone oxidoreductase) -> Pantothenate biosynthesis, and Pantothenate kinase activity
KUN50183.1 (2-dehydropantoate 2-reductase); KUN48997.1 (2-dehydropantoate 2-reductase); KUN48583.1 (2-dehydropantoate 2-reductase); KUN43478.1 (Ketopantoate reductase); KUN43524.1 (2-dehydropantoate 2-reductase) -> 2-dehydropantoate 2-reductase activity
KUN46916.1 (Hypothetical protein); KUN46917.1 (Transglycosylase); KUN46918.1 (Transporter); rlmG (50S rRNA methyltransferase); KUN44860.1 (DNA repair protein); KUN44718.1 (Hypothetical protein) -> Mixed, incl. 2OG-Fe(II) oxygenase superfamily, and Transglycosylase associated protein
KUN49276.1 (ArsR family transcriptional regulator); KUN49277.1 (Hypothetical protein); KUN49278.1 (Branched-chain amino acid transporter AzlD); KUN49279.1 (Thioesterase); KUN44837.1 (Hydrolase); KUN44605.1 (AsnC family transcriptional regulator) -> Mixed, incl. Branched-chain amino acid transport protein (AzlD), and Thioesterase-like superfamily
KUN49335.1 (LacI family transcriptional regulator); KUN49579.1 (LacI family transcriptional regulator); KUN48810.1 (LacI family transcriptional regulator); KUN48085.1 (LacI family transcriptional regulator); KUN47554.1 (Hypothetical protein); pdxS (Pyridoxal biosynthesis lyase PdxS); pdxT (Glutamine amidotransferase); KUN47143.1 (Hypothetical protein); KUN47187.1 (Transcriptional regulator); KUN47189.1 (LacI family transcriptional regulator); KUN47192.1 (LacI family transcriptional regulator); KUN47193.1 (Hypothetical protein); tsaD (tRNA threonylcarbamoyl adenosine modification protein TsaD); KUN47249.1 (Ribosomal-protein-alanine acetyltransferase); KUN47195.1 (tRNA threonylcarbamoyladenosine biosynthesis protein TsaB); KUN47196.1 (Hypothetical protein); tsaE (tRNA threonylcarbamoyladenosine biosynthesis protein TsaE); KUN45425.1 (IclR family transcriptional regulator); KUN45428.1 (Hypothetical protein); hup2 (DNA-binding protein); KUN45542.1 (LacI family transcriptional regulator); pdxH (Pyridoxamine 5'-phosphate oxidase); KUN45032.1 (Oxidase); KUN44659.1 (Hypothetical protein); KUN44660.1 (LacI family transcriptional regulator); KUN44665.1 (Hypothetical protein); KUN44666.1 (Hypothetical protein); KUN44667.1 (ATP/GTP-binding protein); lacI_2 (LacI family transcriptional regulator); KUN43503.1 (LacI family transcriptional regulator); KUN42898.1 (Hypothetical protein); KUN42900.1 (Transcriptional regulator); KUN42653.1 (Glycoside hydrolase family 16); lacI_1 (LacI family transcriptional regulator); KUN42655.1 (Universal stress protein); KUN42656.1 (LacI family transcriptional regulator); AQJ27_35390 (LacI family transcriptional regulator); KUN42824.1 (Hypothetical protein); KUN42514.1 (LacI family transcriptional regulator); KUN42345.1 (LacI family transcriptional regulator); lacI_4 (LacI family transcriptional regulator); hup1 (Integration host factor); KUN34323.1 (LacI family transcriptional regulator); KUN34319.1 (Aldo/keto reductase) -> Mixed, incl. Transcriptional regulator LacI/GalR-like, sensor domain, and Pyridoxal phosphate metabolic process
KUN49335.1 (LacI family transcriptional regulator); KUN49579.1 (LacI family transcriptional regulator); KUN48810.1 (LacI family transcriptional regulator); KUN48085.1 (LacI family transcriptional regulator); KUN47554.1 (Hypothetical protein); pdxS (Pyridoxal biosynthesis lyase PdxS); pdxT (Glutamine amidotransferase); KUN45425.1 (IclR family transcriptional regulator); KUN45428.1 (Hypothetical protein); hup2 (DNA-binding protein); KUN45542.1 (LacI family transcriptional regulator); pdxH (Pyridoxamine 5'-phosphate oxidase); KUN45032.1 (Oxidase); KUN44659.1 (Hypothetical protein); KUN44660.1 (LacI family transcriptional regulator); KUN44665.1 (Hypothetical protein); KUN44666.1 (Hypothetical protein); KUN44667.1 (ATP/GTP-binding protein); lacI_2 (LacI family transcriptional regulator); KUN43503.1 (LacI family transcriptional regulator); KUN42898.1 (Hypothetical protein); KUN42900.1 (Transcriptional regulator); KUN42653.1 (Glycoside hydrolase family 16); lacI_1 (LacI family transcriptional regulator); KUN42655.1 (Universal stress protein); KUN42656.1 (LacI family transcriptional regulator); AQJ27_35390 (LacI family transcriptional regulator); KUN42824.1 (Hypothetical protein); KUN42514.1 (LacI family transcriptional regulator); KUN42345.1 (LacI family transcriptional regulator); lacI_4 (LacI family transcriptional regulator); hup1 (Integration host factor); KUN34323.1 (LacI family transcriptional regulator); KUN34319.1 (Aldo/keto reductase) -> Mixed, incl. Transcriptional regulator LacI/GalR-like, sensor domain, and Pyridoxal phosphate metabolic process
KUN49335.1 (LacI family transcriptional regulator); KUN49579.1 (LacI family transcriptional regulator); KUN48810.1 (LacI family transcriptional regulator); KUN48085.1 (LacI family transcriptional regulator); KUN47554.1 (Hypothetical protein); pdxS (Pyridoxal biosynthesis lyase PdxS); pdxT (Glutamine amidotransferase); KUN45425.1 (IclR family transcriptional regulator); KUN45428.1 (Hypothetical protein); hup2 (DNA-binding protein); KUN45542.1 (LacI family transcriptional regulator); pdxH (Pyridoxamine 5'-phosphate oxidase); KUN45032.1 (Oxidase); lacI_2 (LacI family transcriptional regulator); KUN43503.1 (LacI family transcriptional regulator); KUN42898.1 (Hypothetical protein); KUN42900.1 (Transcriptional regulator); KUN42653.1 (Glycoside hydrolase family 16); lacI_1 (LacI family transcriptional regulator); KUN42655.1 (Universal stress protein); KUN42656.1 (LacI family transcriptional regulator); AQJ27_35390 (LacI family transcriptional regulator); KUN42824.1 (Hypothetical protein); KUN42514.1 (LacI family transcriptional regulator); KUN42345.1 (LacI family transcriptional regulator); lacI_4 (LacI family transcriptional regulator); hup1 (Integration host factor); KUN34323.1 (LacI family transcriptional regulator); KUN34319.1 (Aldo/keto reductase) -> Transcriptional regulator LacI/GalR-like, sensor domain, and Pyridoxal phosphate metabolic process
KUN49335.1 (LacI family transcriptional regulator); KUN49579.1 (LacI family transcriptional regulator); KUN48810.1 (LacI family transcriptional regulator); KUN48085.1 (LacI family transcriptional regulator); KUN45542.1 (LacI family transcriptional regulator); lacI_2 (LacI family transcriptional regulator); KUN43503.1 (LacI family transcriptional regulator); KUN42898.1 (Hypothetical protein); KUN42900.1 (Transcriptional regulator); KUN42653.1 (Glycoside hydrolase family 16); lacI_1 (LacI family transcriptional regulator); KUN42655.1 (Universal stress protein); KUN42656.1 (LacI family transcriptional regulator); AQJ27_35390 (LacI family transcriptional regulator); KUN42824.1 (Hypothetical protein); KUN42514.1 (LacI family transcriptional regulator); KUN42345.1 (LacI family transcriptional regulator); lacI_4 (LacI family transcriptional regulator); hup1 (Integration host factor); KUN34323.1 (LacI family transcriptional regulator); KUN34319.1 (Aldo/keto reductase) -> Transcriptional regulator LacI/GalR-like, sensor domain, and DNA condensation
KUN49335.1 (LacI family transcriptional regulator); KUN49579.1 (LacI family transcriptional regulator); KUN48810.1 (LacI family transcriptional regulator); KUN48085.1 (LacI family transcriptional regulator); KUN45542.1 (LacI family transcriptional regulator); lacI_2 (LacI family transcriptional regulator); KUN43503.1 (LacI family transcriptional regulator); KUN42653.1 (Glycoside hydrolase family 16); lacI_1 (LacI family transcriptional regulator); KUN42655.1 (Universal stress protein); KUN42656.1 (LacI family transcriptional regulator); KUN42514.1 (LacI family transcriptional regulator); KUN42345.1 (LacI family transcriptional regulator); lacI_4 (LacI family transcriptional regulator); hup1 (Integration host factor) -> Transcriptional regulator LacI/GalR-like, sensor domain
KUN49335.1 (LacI family transcriptional regulator); KUN49579.1 (LacI family transcriptional regulator); KUN48810.1 (LacI family transcriptional regulator); KUN45542.1 (LacI family transcriptional regulator); lacI_2 (LacI family transcriptional regulator); KUN43503.1 (LacI family transcriptional regulator); KUN42514.1 (LacI family transcriptional regulator); KUN42345.1 (LacI family transcriptional regulator); lacI_4 (LacI family transcriptional regulator); hup1 (Integration host factor) -> Transcriptional regulator LacI/GalR-like, sensor domain
KUN49335.1 (LacI family transcriptional regulator); lacI_2 (LacI family transcriptional regulator); KUN43503.1 (LacI family transcriptional regulator); KUN42514.1 (LacI family transcriptional regulator); hup1 (Integration host factor) -> Bacterial regulatory proteins, lacI family, and DNA condensation
KUN47554.1 (Hypothetical protein); pdxS (Pyridoxal biosynthesis lyase PdxS); pdxT (Glutamine amidotransferase); pdxH (Pyridoxamine 5'-phosphate oxidase); KUN45032.1 (Oxidase) -> Pyridoxal phosphate metabolic process
KUN44659.1 (Hypothetical protein); KUN44660.1 (LacI family transcriptional regulator); KUN44665.1 (Hypothetical protein); KUN44666.1 (Hypothetical protein); KUN44667.1 (ATP/GTP-binding protein) -> Mixed, incl. NUDIX hydrolase, and Periplasmic binding protein-like domain
KUN47143.1 (Hypothetical protein); KUN47187.1 (Transcriptional regulator); KUN47189.1 (LacI family transcriptional regulator); KUN47192.1 (LacI family transcriptional regulator); KUN47193.1 (Hypothetical protein); tsaD (tRNA threonylcarbamoyl adenosine modification protein TsaD); KUN47249.1 (Ribosomal-protein-alanine acetyltransferase); KUN47195.1 (tRNA threonylcarbamoyladenosine biosynthesis protein TsaB); KUN47196.1 (Hypothetical protein); tsaE (tRNA threonylcarbamoyladenosine biosynthesis protein TsaE) -> Mixed, incl. tRNA threonylcarbamoyladenosine modification, and Protein acylation
KUN47193.1 (Hypothetical protein); tsaD (tRNA threonylcarbamoyl adenosine modification protein TsaD); KUN47249.1 (Ribosomal-protein-alanine acetyltransferase); KUN47195.1 (tRNA threonylcarbamoyladenosine biosynthesis protein TsaB); tsaE (tRNA threonylcarbamoyladenosine biosynthesis protein TsaE) -> tRNA threonylcarbamoyladenosine modification, and Protein acylation
